D-alanine biosynthesis in Parasedimentitalea marina

Class: Amino-acid biosynthesis. Proteins placed by automatic annotation (unreviewed entries).

Sub-pathway: D-alanine from L-alanine
Step 1 of 1: alanine racemase (EC 5.1.1.1). Genes: alr (EBB79_06860, A0A3T0N0W6)
  L-alanine = D-alanine [RHEA:20249]
